One subsystem of EMBL GEMs Magnetospirillum gryphiswaldense MSR 1 v2, a genome-scale metabolic model of Magnetospirillum gryphiswaldense MSR 1 v2: 4 reactions.
The model file names no subsystems; reactions are grouped by the subsystem or pathway that their identifiers have in BiGG, VMH, KEGG or MetaCyc, so a group may be only a fragment of its pathway.

reaction | equation | compartment | EC | gene rule | PMID
FmnRD dependent monooxygenase  methanesulfonate | Methanesulfonate + O2 + Flavin mononucleotide reduced → Formaldehyde + FMN + H+ + H2O + Sulfite | cytosol | - | - | -
FMN dependent monooxygenase  butanesulfonate | O2 + Butanesulfonate + Flavin mononucleotide reduced → Butanal + FMN + H+ + H2O + Sulfite | cytosol | - | - | -
FMN dependent monooxygenase  hexanesulfonate | O2 + Flavin mononucleotide reduced + Hexanesulfonate → FMN + H+ + H2O + Sulfite + Hexanal | cytosol | - | - | -
FMN dependent monooxygenase  taurine | O2 + Taurine + Flavin mononucleotide reduced → FMN + H+ + H2O + Sulfite + Aminoacetaldehyde | cytosol | - | - | -

Subsystem: Phosphate and sulfur